Biotin biosynthesis in Nocardia yunnanensis

Class: Cofactor biosynthesis. Proteins placed by automatic annotation (unreviewed entries).

Sub-pathway: 7,8-diaminononanoate from 8-amino-7-oxononanoate (SAM route)
Step 1 of 1: adenosylmethionine--8-amino-7-oxononanoate transaminase (EC 2.6.1.62). Genes: bioA (D7D52_19275, A0A386ZP99)
  (8S)-8-amino-7-oxononanoate + S-adenosyl-L-methionine = S-adenosyl-4-methylsulfanyl-2-oxobutanoate + (7R,8S)-7,8-diammoniononanoate [RHEA:16861]

Sub-pathway: biotin from 7,8-diaminononanoate
Step 1 of 2: dethiobiotin synthase (EC 6.3.3.3). Genes: bioD (D7D52_19290, A0A386ZGI0)
  (7R,8S)-7,8-diammoniononanoate + CO2 + ATP = (4R,5S)-dethiobiotin + ADP + phosphate + 3 H(+) [RHEA:15805]
Step 2 of 2: biotin synthase (EC 2.8.1.6). Genes: bioB (D7D52_19335, A0A386ZDP0)
  (4R,5S)-dethiobiotin + (sulfur carrier)-SH + 2 reduced [2Fe-2S]-[ferredoxin] + 2 S-adenosyl-L-methionine = (sulfur carrier)-H + biotin + 2 5'-deoxyadenosine + 2 L-methionine + 2 oxidized [2Fe-2S]-[ferredoxin] [RHEA:22060]
